A KEGG organism pathway
Organism: Roseovarius sp. AK1035 (Prokaryotes > Bacteria > Alphaproteobacteria > Roseovarius)
Genes are placed on KEGG's reference pathway by orthology. The organism may not use every step.

## Reactions
* Benzonitrile => Benzamide. Benzonitrile + H2O <=> Benzamide (R05596, EC 4.2.1.84). Catalysed by nitrile hydratase subunit alpha: RAK1035_0576; nitrile hydratase subunit beta: RAK1035_0574, RAK1035_0575.
* Benzamide => Benzoate. Benzamide + H2O <=> Benzoate + Ammonia (R05590, EC 3.5.1.4). Catalysed by amidase: RAK1035_0099, RAK1035_1050, RAK1035_1646.

This pathway is Aminobenzoate degradation - Roseovarius sp. AK1035.
KEGG pathway rok00627
Class: Metabolism > Xenobiotics biodegradation and metabolism
